L-arginine biosynthesis in Colletotrichum gloeosporioides

Class: Amino-acid biosynthesis. Proteins placed by automatic annotation (unreviewed entries).

Sub-pathway: L-arginine from L-ornithine and carbamoyl phosphate
Step 3 of 3: argininosuccinate lyase (EC 4.3.2.1). Genes: GCG54_00014490 (A0A8H4CXF3)
  2-(N(omega)-L-arginino)succinate = fumarate + L-arginine [RHEA:24020]

Sub-pathway: N(2)-acetyl-L-ornithine from L-glutamate
Step 1 of 4: amino-acid N-acetyltransferase (EC 2.3.1.1). Genes: GCG54_00001822 (A0A8H4CWT3)
  L-glutamate + acetyl-CoA = N-acetyl-L-glutamate + CoA + H(+) [RHEA:24292]
Step 1 of 4: amino-acid N-acetyltransferase (EC 2.3.1.1); glutamate N-acetyltransferase (EC 2.3.1.35). Genes: GCG54_00001571 (A0A8H4CW47)
  L-glutamate + acetyl-CoA = N-acetyl-L-glutamate + CoA + H(+) [RHEA:24292]
  N(2)-acetyl-L-ornithine + L-glutamate = N-acetyl-L-glutamate + L-ornithine [RHEA:15349]

Not placed at a step:
Other members. Genes: GCG54_00008708 (A0A8H4CNJ4), GCG54_00011632 (A0A8H4FP87), GCG54_00003628 (A0A8H4FRK2)
